Type II secretion/Type IV pili in Candidatus Fermentimicrarchaeum limneticum

Genome GCA_013426015.1 (Other_Archaea); 1 of 27 orthologous groups present.

- PilF, Type IV pilus assembly pilotin PilF, contains TPR repeats (COG3063): Sv326_0497 (QLJ52672.1, 345 aa)
Not found in this genome: EpsS (COG6003), FimT (COG4970), GspC (COG3031), GspD (COG1450), GspE (COG2804), GspF (COG1459), GspL (COG4972), GspM (COG3166), GspN (COG6001), GspO (COG1989), GspO (COG2165), GspS (COG6002), ComE (COG4796), PulJ (COG4795), PilO (COG3167), FimV (COG3170), PilA (COG4969), PilE (COG4968), PilJ (COG6004), PilT (COG2805), PilV (COG4967), PilW (COG4966), PilX (COG4726), PilY1 (COG3419), PilX2 (COG6006), PilY2 (COG6005)
